# Thiamine metabolism - Janthinobacterium lividum
KEGG pathway jlv00730
Organism: Janthinobacterium lividum (Prokaryotes > Bacteria > Betaproteobacteria > Janthinobacterium)
Derived from the reference map by orthology, which does not show that the pathway is active here.
Class: Metabolism > Metabolism of cofactors and vitamins

Thiamine biosynthesis, prokaryotes, AIR (+ DXP/tyrosine) => TMP/TPP (module M00127, partly present)
(1) Sulfur-carrier protein => Adenylyl-[sulfur-carrier protein]. Reaction R07459. No gene is listed for this step.
(2) Adenylyl-[sulfur-carrier protein] => Thiocarboxy-[sulfur-carrier protein]. Reaction R07461. No gene is listed for this step.
(3) New starting compound: L-Tyrosine => Iminoglycine. Reaction R10246. No gene is listed for this step.
(4) 1-Deoxy-D-xylulose 5-phosphate + Iminoglycine + Thiocarboxy-[sulfur-carrier protein] => 2-[(2R,5Z)-2-Carboxy-4-methylthiazol-5(2H)-ylidene]ethyl phosphate. 1-Deoxy-D-xylulose 5-phosphate + Iminoglycine + Thiocarboxy-[sulfur-carrier protein] <=> 2-[(2R,5Z)-2-Carboxy-4-methylthiazol-5(2H)-ylidene]ethyl phosphate + Sulfur-carrier protein + 2 H2O (R10247, EC 2.8.1.10). Catalysed by thiazole synthase: G3257_05235, G3257_10405.
(5) 2-[(2R,5Z)-2-Carboxy-4-methylthiazol-5(2H)-ylidene]ethyl phosphate => 2-(2-Carboxy-4-methylthiazol-5-yl)ethyl phosphate. Reaction R09977. No gene is listed for this step.
(6) New starting compound: Aminoimidazole ribotide => 4-Amino-2-methyl-5-(phosphooxymethyl)pyrimidine. Aminoimidazole ribotide + S-Adenosyl-L-methionine <=> 4-Amino-2-methyl-5-(phosphooxymethyl)pyrimidine + 5'-Deoxyadenosine + L-Methionine + Formate + CO (R03472, EC 4.1.99.17). Catalysed by phosphomethylpyrimidine synthase: thiC (G3257_05225).
(7) 4-Amino-2-methyl-5-(phosphooxymethyl)pyrimidine => 4-Amino-5-hydroxymethyl-2-methylpyrimidine diphosphate. ATP + 4-Amino-2-methyl-5-(phosphooxymethyl)pyrimidine <=> ADP + 4-Amino-5-hydroxymethyl-2-methylpyrimidine diphosphate (R04509, EC 2.7.4.7). Catalysed by hydroxymethylpyrimidine/phosphomethylpyrimidine kinase: G3257_05240, G3257_25690.
(8) 4-Amino-5-hydroxymethyl-2-methylpyrimidine diphosphate + 2-(2-Carboxy-4-methylthiazol-5-yl)ethyl phosphate => Thiamin monophosphate. 4-Amino-5-hydroxymethyl-2-methylpyrimidine diphosphate + 2-(2-Carboxy-4-methylthiazol-5-yl)ethyl phosphate <=> Thiamin monophosphate + Diphosphate + CO2 (R10712, EC 2.5.1.3). Catalysed by thiamine-phosphate pyrophosphorylase: G3257_05245.
(9) Thiamin monophosphate => Thiamin diphosphate. ATP + Thiamin monophosphate <=> ADP + Thiamin diphosphate (R00617, EC 2.7.4.16). Catalysed by thiamine-monophosphate kinase: thiL (G3257_26730).

Thiamine salvage pathway, HMP/HET => TMP (module M00899, partly present)
(1) 5-(2-Hydroxyethyl)-4-methylthiazole => 4-Methyl-5-(2-phosphooxyethyl)thiazole. Reaction R04448. No gene is listed for this step.
(2) New starting compound: 4-Amino-5-hydroxymethyl-2-methylpyrimidine => 4-Amino-2-methyl-5-(phosphooxymethyl)pyrimidine. ATP + 4-Amino-5-hydroxymethyl-2-methylpyrimidine <=> ADP + 4-Amino-2-methyl-5-(phosphooxymethyl)pyrimidine (R03471, EC 2.7.1.49). Catalysed by hydroxymethylpyrimidine/phosphomethylpyrimidine kinase: G3257_05240, G3257_25690.
(3) 4-Amino-2-methyl-5-(phosphooxymethyl)pyrimidine => 4-Amino-5-hydroxymethyl-2-methylpyrimidine diphosphate. Reaction R04509 (G3257_05240, G3257_25690), as in step 7 of module M00127.
(4) 4-Amino-5-hydroxymethyl-2-methylpyrimidine diphosphate + 4-Methyl-5-(2-phosphooxyethyl)thiazole => Thiamin monophosphate. 4-Amino-5-hydroxymethyl-2-methylpyrimidine diphosphate + 4-Methyl-5-(2-phosphooxyethyl)thiazole <=> Diphosphate + Thiamin monophosphate (R03223, EC 2.5.1.3). Catalysed by thiamine-phosphate pyrophosphorylase: G3257_05245.

Further reactions
- Thiamin monophosphate => Thiamine. Thiamin monophosphate + H2O <=> Thiamine + Orthophosphate (R02135, EC 3.1.3.1, 3.1.3.100). Catalysed by alkaline phosphatase: G3257_05010, G3257_05015; ribosome biogenesis GTPase / thiamine phosphate phosphatase: rsgA (G3257_01585), rsgA (G3257_08775).
- Thiamin diphosphate => Thiamin monophosphate. Thiamin diphosphate + H2O <=> Thiamin monophosphate + Orthophosphate (R00615, EC 3.6.1.-). Catalysed by ribosome biogenesis GTPase / thiamine phosphate phosphatase: rsgA.
- Thiamin diphosphate => Thiamin triphosphate. Thiamin diphosphate + ADP <=> Thiamin triphosphate + AMP (R11319, EC 2.7.4.3). Catalysed by adenylate kinase: adk (G3257_08140).
- D-Glyceraldehyde 3-phosphate + Pyruvate => 1-Deoxy-D-xylulose 5-phosphate. Pyruvate + D-Glyceraldehyde 3-phosphate <=> 1-Deoxy-D-xylulose 5-phosphate + CO2 (R05636, EC 2.2.1.7). Catalysed by 1-deoxy-D-xylulose-5-phosphate synthase: dxs (G3257_05345).
- [Enzyme]-cysteine + L-Cysteine => [Enzyme]-S-sulfanylcysteine. [Enzyme]-cysteine + L-Cysteine <=> [Enzyme]-S-sulfanylcysteine + L-Alanine (R07460, EC 2.8.1.7). Catalysed by cysteine desulfurase: G3257_02925, G3257_21560.

Compounds on the reference map, across all species
NAD+; Pyridoxal phosphate; Pyruvate; Glycine; Thiamin diphosphate; L-Tyrosine; L-Cysteine; D-Glyceraldehyde 3-phosphate; Thiamine; Thiamin monophosphate; 4-Amino-5-hydroxymethyl-2-methylpyrimidine; Thiamine acetic acid; Thiamin triphosphate; Aminoimidazole ribotide; 5-(2-Hydroxyethyl)-4-methylthiazole; 4-Methyl-5-(2-phosphooxyethyl)thiazole; 4-Amino-2-methyl-5-(phosphooxymethyl)pyrimidine; 4-Amino-5-hydroxymethyl-2-methylpyrimidine diphosphate; Thiamine aldehyde; 1-Deoxy-D-xylulose 5-phosphate; Iminoglycine; Sulfur-carrier protein; [Enzyme]-cysteine; [Enzyme]-S-sulfanylcysteine; Adenylyl-[sulfur-carrier protein]; Thiocarboxy-[sulfur-carrier protein]; N-Formyl-4-amino-5-aminomethyl-2-methylpyrimidine; 2-[(2R,5Z)-2-Carboxy-4-methylthiazol-5(2H)-ylidene]ethyl phosphate; 2-(2-Carboxy-4-methylthiazol-5-yl)ethyl phosphate; 4-Amino-5-aminomethyl-2-methylpyrimidine; ADP-5-ethyl-4-methylthiazole-2-carboxylate

Related pathways
- Glycolysis / Gluconeogenesis; Purine metabolism; Glycine, serine and threonine metabolism; Cysteine and methionine metabolism; Phenylalanine, tyrosine and tryptophan biosynthesis; Vitamin B6 metabolism
